# Arginine biosynthesis - Neisseria animaloris
KEGG pathway nani00220
Organism: Neisseria animaloris (Prokaryotes > Bacteria > Betaproteobacteria > Neisseria)
The steps and any description are KEGG's general ones. This genome's genes are matched to them by orthology.
Class: Metabolism > Amino acid metabolism

Ornithine biosynthesis, glutamate => ornithine (module M00028, complete in this genome)
Step 1: L-Glutamate => N-Acetyl-L-glutamate. Acetyl-CoA + L-Glutamate <=> CoA + N-Acetyl-L-glutamate (R00259, EC 2.3.1.1). Catalysed by glutamate N-acetyltransferase / amino-acid N-acetyltransferase: argJ (NCTC12227_01784); amino-acid N-acetyltransferase: argA (NCTC12227_00217).
Step 2: N-Acetyl-L-glutamate => N-Acetyl-L-glutamate 5-phosphate. ATP + N-Acetyl-L-glutamate <=> ADP + N-Acetyl-L-glutamate 5-phosphate (R02649, EC 2.7.2.8). Catalysed by acetylglutamate kinase: argB (NCTC12227_00919).
Step 3: N-Acetyl-L-glutamate 5-phosphate => N-Acetyl-L-glutamate 5-semialdehyde. N-Acetyl-L-glutamate 5-semialdehyde + Orthophosphate + NADP+ <=> N-Acetyl-L-glutamate 5-phosphate + NADPH + H+ (R03443, EC 1.2.1.38). Catalysed by N-acetyl-gamma-glutamyl-phosphate reductase: argC (NCTC12227_00479).
Step 4: N-Acetyl-L-glutamate 5-semialdehyde => N-Acetylornithine. N-Acetylornithine + 2-Oxoglutarate <=> N-Acetyl-L-glutamate 5-semialdehyde + L-Glutamate (R02283, EC 2.6.1.11). Catalysed by acetylornithine/N-succinyldiaminopimelate aminotransferase: argD (NCTC12227_01077).
Step 5: N-Acetylornithine => L-Ornithine. N-Acetylornithine + H2O <=> Acetate + L-Ornithine (R00669, EC 3.5.1.16). Catalysed by acetylornithine deacetylase: argE (NCTC12227_01969). Alternatively: N-Acetylornithine + L-Glutamate <=> L-Ornithine + N-Acetyl-L-glutamate (R02282, EC 2.3.1.35). Catalysed by glutamate N-acetyltransferase / amino-acid N-acetyltransferase: argJ.

Arginine biosynthesis, ornithine => arginine (module M00844, complete in this genome)
Step 1: Carbamoyl phosphate + L-Ornithine => L-Citrulline. Carbamoyl phosphate + L-Ornithine <=> Orthophosphate + L-Citrulline (R01398, EC 2.1.3.3). Catalysed by ornithine carbamoyltransferase: arcB (NCTC12227_00148).
Step 2: L-Citrulline + L-Aspartate => N-(L-Arginino)succinate. ATP + L-Citrulline + L-Aspartate <=> AMP + Diphosphate + N-(L-Arginino)succinate (R01954, EC 6.3.4.5). Catalysed by argininosuccinate synthase: argG (NCTC12227_00251).
Step 3: N-(L-Arginino)succinate => L-Arginine + Fumarate. N-(L-Arginino)succinate <=> Fumarate + L-Arginine (R01086, EC 4.3.2.1). Catalysed by argininosuccinate lyase: argH (NCTC12227_01378).

Ornithine-ammonia cycle (module M00978, partly present)
Step 1: Ammonia => L-Glutamine. ATP + L-Glutamate + Ammonia <=> ADP + Orthophosphate + L-Glutamine (R00253, EC 6.3.1.2). Catalysed by glutamine synthetase: glnA (NCTC12227_00057).
Step 2: L-Glutamine => Carbamoyl phosphate. 2 ATP + L-Glutamine + HCO3- + H2O <=> 2 ADP + Orthophosphate + L-Glutamate + Carbamoyl phosphate (R00575, EC 6.3.5.5). Catalysed by carbamoyl-phosphate synthase large subunit: carB (NCTC12227_02130); carbamoyl-phosphate synthase small subunit: carA (NCTC12227_02134).
Step 3: Carbamoyl phosphate => L-Citrulline. Reaction R01398 (arcB), as in step 1 of module M00844.
Step 4: L-Citrulline => N-(L-Arginino)succinate. Reaction R01954 (argG), as in step 2 of module M00844.
Step 5: N-(L-Arginino)succinate => L-Arginine. Reaction R01086 (argH), as in step 3 of module M00844.
Step 6: L-Arginine => CO2 + Ammonia. Reaction R13308. No gene is listed for this step.

Further reactions
* N-Acetyl-L-citrulline => L-Citrulline. N-Acetyl-L-citrulline + H2O <=> Acetate + L-Citrulline (R09107, EC 3.5.1.16). Catalysed by acetylornithine deacetylase: argE.
* Ammonia <=> Carbamoyl phosphate. ATP + Ammonia + HCO3- <=> ADP + Carbamoyl phosphate + H2O (R00150, EC 2.7.2.2). Catalysed by carbamate kinase: arcC1_1 (NCTC12227_00149), arcC1_2 (NCTC12227_00795).
* L-Glutamate <=> Ammonia. L-Glutamate + NADP+ + H2O <=> 2-Oxoglutarate + Ammonia + NADPH + H+ (R00248, EC 1.4.1.4). Catalysed by glutamate dehydrogenase (NADP+): gdhA (NCTC12227_01296).
* L-Arginine <=> L-Citrulline. L-Arginine + H2O <=> L-Citrulline + Ammonia (R00552, EC 3.5.3.6). Catalysed by arginine deiminase: arcA (NCTC12227_00147).
* L-Glutamine => Ammonia. L-Glutamine + H2O <=> L-Glutamate + Ammonia (R00256, EC 6.3.5.5). Catalysed by carbamoyl-phosphate synthase large subunit: carB; carbamoyl-phosphate synthase small subunit: carA.
* 2-Oxoglutarate => L-Glutamate. L-Aspartate + 2-Oxoglutarate <=> Oxaloacetate + L-Glutamate (R00355, EC 2.6.1.1). Catalysed by aspartate aminotransferase: aspC (NCTC12227_01364).

Compounds on the reference map, across all species
CO2; Ammonia; L-Glutamate; 2-Oxoglutarate; L-Aspartate; L-Arginine; L-Glutamine; L-Ornithine; Urea; Fumarate; Carbamoyl phosphate; L-Citrulline; N-Acetylornithine; N-Acetyl-L-glutamate; Urea-1-carboxylate; N-Acetyl-L-glutamate 5-semialdehyde; N-(L-Arginino)succinate; N-Acetyl-L-glutamate 5-phosphate; N-Acetyl-L-citrulline; LysW-L-glutamate; LysW-L-glutamyl 5-phosphate; LysW-L-glutamate 5-semialdehyde; LysW-L-ornithine

Modules complete in this genome
* Ornithine biosynthesis, glutamate => ornithine (M00028)
* Arginine biosynthesis, ornithine => arginine (M00844)

Related pathways
* Citrate cycle (TCA cycle); Pyrimidine metabolism; Alanine, aspartate and glutamate metabolism; Arginine and proline metabolism; D-Amino acid metabolism; Nitrogen metabolism
